Pyridoxine 5'-phosphate biosynthesis in Nocardia terpenica

Class: Cofactor biosynthesis. Proteins placed by automatic annotation (unreviewed entries).

Sub-pathway: pyridoxine 5'-phosphate from D-erythrose 4-phosphate
Step 3 of 5: phosphoserine transaminase (EC 2.6.1.52). Genes: serC (AWN90_14495, A0A164HZG4)
  4-(phosphooxy)-L-threonine + 2-oxoglutarate = (R)-3-hydroxy-2-oxo-4-phosphooxybutanoate + L-glutamate [RHEA:16573]
  O-phospho-L-serine + 2-oxoglutarate = 3-phosphooxypyruvate + L-glutamate [RHEA:14329]
